Gallimonas_merdigallinarum_corn_gapFilled_adapted (ParkinsonLab/Chicken_microbiome): pyruvate fermentation to ethanol I
Organism: Candidatus Gallimonas merdigallinarum
3 reactions and 2 genes.

reaction | equation | compartment | EC | gene rule | PMID
rxn00157_c0: Acetyl-CoA:formate C-acetyltransferase | Pyruvate + CoA -> Formate + Acetyl-CoA | cytosol | 2.3.1.54 | k141_500_738_2564 | -
rxn00763_c0: Glycerol:NAD+ oxidoreductase | NAD + Glycerol <-> H+ + NADH + D-Glyceraldehyde | cytosol | 1.1.1.21, 1.1.1.139 | k141_935_1976_1185 | -
rxn04794_c0: propanoyl-CoA:formate C-propanoyltransferase | CoA + 2-Oxobutyrate -> Formate + Propionyl-CoA | cytosol | 2.3.1.54 | k141_500_738_2564 | -